Pyridoxine 5'-phosphate biosynthesis in Brachypteracias leptosomus

Class: Cofactor biosynthesis. Proteins placed by automatic annotation (unreviewed entries).

Sub-pathway: pyridoxine 5'-phosphate from D-erythrose 4-phosphate
Step 3 of 5: phosphoserine transaminase (EC 2.6.1.52). Genes: Psat1 (BRALEP_R08395, A0A7L2VCV3)
  O-phospho-L-serine + 2-oxoglutarate = 3-phosphooxypyruvate + L-glutamate [RHEA:14329]
